Tyrosine, Tryptophan, and Phenylalanine Metabolism in Planktomarina temperata RCA23
Subsystem of EMBL GEMs Planktomarina temperata RCA23, a genome-scale metabolic model of Planktomarina temperata RCA23. It holds 20 reactions and 26 genes.
The model file names no subsystems; reactions are grouped by the subsystem or pathway that their identifiers have in BiGG, VMH, KEGG or MetaCyc, so a group may be only a fragment of its pathway.

- D-Erythrose 4-phosphate + H2O + Phosphoenolpyruvate -> 2-Dehydro-3-deoxy-D-arabino-heptonate 7-phosphate + Phosphate in the cytosol. 3-deoxy-D-arabino-heptulosonate 7-phosphate synthetase (EC 2.5.1.54), encoded by WP_044049903.1.
- 2-Dehydro-3-deoxy-D-arabino-heptonate 7-phosphate -> 3-Dehydroquinate + Phosphate in the cytosol. 3-dehydroquinate synthase (EC 4.2.3.4), encoded by WP_044049821.1 or WP_052377124.1.
- 3-Dehydroquinate -> 3-Dehydroshikimate + H2O in the cytosol. 3-dehydroquinate dehydratase, irreversible (EC 4.2.1.10), encoded by aroQ.
- 3-Dehydroshikimate + H+ + NADPH <-> NADP+ + Shikimate in the cytosol. Shikimate dehydrogenase (EC 1.1.1.282), encoded by WP_081870995.1.
- ATP + Shikimate -> ADP + H+ + Shikimate 5-phosphate in the cytosol. Shikimate kinase (EC 2.7.1.71), encoded by WP_044049820.1 or WP_052377124.1.
- Phosphoenolpyruvate + Shikimate 5-phosphate <-> 5-O-(1-Carboxyvinyl)-3-phosphoshikimate + Phosphate in the cytosol. 3-phosphoshikimate 1-carboxyvinyltransferase (EC 2.5.1.19), encoded by WP_044050236.1.
- 5-O-(1-Carboxyvinyl)-3-phosphoshikimate -> Chorismate + Phosphate in the cytosol. Chorismate synthase (EC 4.2.3.5), encoded by WP_044048411.1.
- Chorismate + L-Glutamine -> Anthranilate + L-Glutamate + H+ + Pyruvate in the cytosol. Anthranilate synthase (EC 4.1.3.27), encoded by QST88_RS09540 and WP_044050004.1.
- Anthranilate + 5-Phospho-alpha-D-ribose 1-diphosphate -> Diphosphate + N-(5-Phospho-D-ribosyl)anthranilate in the cytosol. Anthranilate phosphoribosyltransferase (EC 2.4.2.18), encoded by WP_044049808.1.
- N-(5-Phospho-D-ribosyl)anthranilate -> 1-(2-Carboxyphenylamino)-1-deoxy-D-ribulose 5-phosphate in the cytosol. Phosphoribosylanthranilate isomerase (irreversible) (EC 5.3.1.24), encoded by WP_044050228.1.
- 1-(2-Carboxyphenylamino)-1-deoxy-D-ribulose 5-phosphate + H+ -> C'-(3-Indolyl)-glycerol 3-phosphate + CO2 + H2O in the cytosol. Indole-3-glycerol-phosphate synthase (EC 4.1.1.48), encoded by WP_044049807.1.
- C'-(3-Indolyl)-glycerol 3-phosphate + L-Serine -> Glyceraldehyde 3-phosphate + H2O + L-Tryptophan in the cytosol. Tryptophan synthase (indoleglycerol phosphate) (EC 4.2.1.20), encoded by trpB and trpA.
- C'-(3-Indolyl)-glycerol 3-phosphate -> Glyceraldehyde 3-phosphate + Indole in the cytosol. Tryptophan synthase (indoleglycerol phosphate) (EC 4.2.1.20), encoded by trpA.
- Indole + L-Serine -> H2O + L-Tryptophan in the cytosol. Tryptophan synthase (indole) (EC 4.2.1.20), encoded by trpB.
- 2-Oxoglutarate + L-Phenylalanine <-> L-Glutamate + Phenylpyruvate in the cytosol. Phenylalanine transaminase (EC 2.6.1.9), encoded by WP_044048619.1 or WP_044048789.1 or WP_044048857.1 or WP_044049120.1 or WP_044049369.1 or QST88_RS10035 or WP_044050318.1 or QST88_RS03180 or WP_052377107.1.
- 2-Oxoglutarate + L-Tyrosine <-> 3-(4-Hydroxyphenyl)pyruvate + L-Glutamate in the cytosol. Tyrosine transaminase (EC 2.6.1.1, 2.6.1.5, 2.6.1.57), encoded by WP_044048789.1 or WP_044049120.1 or WP_044049369.1 or QST88_RS10035 or WP_044050318.1 or QST88_RS03180 or WP_052377107.1.
- Chorismate -> Prephenate in the cytosol. Chorismate mutase (EC 5.4.99.5), encoded by WP_044049083.1.
- NAD+ + Prephenate -> 3-(4-Hydroxyphenyl)pyruvate + CO2 + NADH in the cytosol. Prephenate dehydrogenase (EC 1.3.1.12), encoded by WP_044050236.1 or WP_044050317.1.
- H+ + Prephenate -> CO2 + H2O + Phenylpyruvate in the cytosol. Prephenate dehydratase (EC 4.2.1.91), encoded by WP_044049083.1.
- H+ + Indolepyruvate <-> CO2 + Indole 3 acetaldehyde in the cytosol. Indole 3 pyruvate decarboxylase (EC 4.1.1.74), no gene assigned.

Genes: WP_044049808.1, QST88_RS09540, WP_044050004.1, WP_044049083.1, WP_044048411.1, WP_044049903.1, WP_044049821.1, WP_052377124.1, aroQ, WP_044049807.1, WP_044048619.1, WP_044048789.1, WP_044048857.1, WP_044049120.1, WP_044049369.1, QST88_RS10035, WP_044050318.1, QST88_RS03180, WP_052377107.1, WP_044050236.1, WP_044050317.1, WP_044050228.1, WP_081870995.1, WP_044049820.1, trpB, trpA